MapMan bin: Cell cycle organisation > mitosis and meiosis > sister chromatid separation > cohesin dissociation > centromeric cohesion protection factor (SGO)
Species: Carpinus fangiana
Database: MapMan bin assignment (PLAZA 5.0)
Identifier: 13.3.4.4.2
Parent bin: Cell cycle organisation > mitosis and meiosis > sister chromatid separation > cohesin dissociation

Genes assigned to this bin (1):
- Cfa010292
